Organism: Pollutimonas thiosulfatoxidans. Proteins placed by automatic annotation (unreviewed entries).

Sub-pathway: (S)-dihydroorotate from bicarbonate
Step 1 of 3: carbamoyl-phosphate synthase (glutamine-hydrolyzing) (EC 6.3.5.5); glutaminase (EC 3.5.1.2). Genes: carA (CKA81_09375, A0A410GCL0)
  hydrogencarbonate + L-glutamine + 2 ATP + H2O = carbamoyl phosphate + L-glutamate + 2 ADP + phosphate + 2 H(+) [RHEA:18633]
  L-glutamine + H2O = L-glutamate + NH4(+) [RHEA:15889]
Step 1 of 3: carbamoyl-phosphate synthase (glutamine-hydrolyzing) (EC 6.3.5.5); carbamoyl-phosphate synthase (ammonia) (EC 6.3.4.16). Genes: carB (CKA81_09370, A0A410GCI6)
  hydrogencarbonate + L-glutamine + 2 ATP + H2O = carbamoyl phosphate + L-glutamate + 2 ADP + phosphate + 2 H(+) [RHEA:18633]
  hydrogencarbonate + NH4(+) + 2 ATP = carbamoyl phosphate + 2 ADP + phosphate + 2 H(+) [RHEA:18029]
Step 2 of 3: aspartate carbamoyltransferase (EC 2.1.3.2). Genes: CKA81_06605 (A0A410GB75)
  carbamoyl phosphate + L-aspartate = N-carbamoyl-L-aspartate + phosphate + H(+) [RHEA:20013]
Step 3 of 3: dihydroorotase (EC 3.5.2.3). Genes: pyrC (CKA81_09775, A0A410GCS6)
  (S)-dihydroorotate + H2O = N-carbamoyl-L-aspartate + H(+) [RHEA:24296]

Sub-pathway: orotate from (S)-dihydroorotate (quinone route)
Step 1 of 1: dihydroorotate dehydrogenase (quinone) (EC 1.3.5.2). Genes: pyrD (CKA81_01340, A0A410G8N4)
  (S)-dihydroorotate + a quinone = orotate + a quinol [RHEA:30187]

Sub-pathway: UMP from orotate
Step 1 of 2: orotate phosphoribosyltransferase (EC 2.4.2.10). Genes: pyrE (CKA81_11175, A0A451FSU2)
  orotidine 5'-phosphate + diphosphate = orotate + 5-phospho-alpha-D-ribose 1-diphosphate [RHEA:10380]
Step 2 of 2: orotidine-5'-phosphate decarboxylase (EC 4.1.1.23). Genes: pyrF (CKA81_10170, A0A410GCY6)
  orotidine 5'-phosphate + H(+) = UMP + CO2 [RHEA:11596]

Pathway: UMP biosynthesis via de novo pathway (pyrimidine metabolism) in Pollutimonas thiosulfatoxidans.
